Pathway: Tyrosine metabolism - Cellvibrio japonicus
KEGG pathway cja00350
Organism: Cellvibrio japonicus (Prokaryotes > Bacteria > other Gammaproteobacteria > Cellvibrio)
Derived from the reference map by orthology, which does not show that the pathway is active here.
Class: Metabolism > Amino acid metabolism

Reactions
L-Tyrosine <=> 3-(4-Hydroxyphenyl)pyruvate. L-Tyrosine + 2-Oxoglutarate <=> 3-(4-Hydroxyphenyl)pyruvate + L-Glutamate (R00734, EC 2.6.1.1, 2.6.1.9). Catalysed by aspartate aminotransferase: maspC (CJA_2895); histidinol-phosphate aminotransferase: hisC (CJA_2901).
3-Fumarylpyruvate => Pyruvate + Fumarate. 3-Fumarylpyruvate + H2O <=> Fumarate + Pyruvate (R01085, EC 3.7.1.20). Catalysed by fumarylpyruvate hydrolase: CJA_3622.
4-Hydroxyphenylacetate => 3,4-Dihydroxyphenylacetate. 4-Hydroxyphenylacetate + Oxygen + NADH + H+ <=> 3,4-Dihydroxyphenylacetate + NAD+ + H2O (R02698, EC 1.14.14.9). Catalysed by flavin reductase (NADH): CJA_1958.
Succinate semialdehyde => Succinate. Succinate semialdehyde + NAD+ + H2O <=> Succinate + NADH + H+ (R00713, EC 1.2.1.16). Catalysed by succinate-semialdehyde dehydrogenase / glutarate-semialdehyde dehydrogenase: gabD (CJA_2087).
Succinate semialdehyde => Succinate. Succinate semialdehyde + NADP+ + H2O <=> Succinate + NADPH + H+ (R00714, EC 1.2.1.16, 1.2.1.79). Catalysed by succinate-semialdehyde dehydrogenase / glutarate-semialdehyde dehydrogenase: gabD.
3-Hydroxyphenylacetate => 3,4-Dihydroxyphenylacetate. 3-Hydroxyphenylacetate + Oxygen + NADH + H+ <=> 3,4-Dihydroxyphenylacetate + NAD+ + H2O (R03299, EC 1.14.14.9). Catalysed by flavin reductase (NADH): CJA_1958.
3,4-Dihydroxyphenylethyleneglycol <=> 3,4-Dihydroxymandelaldehyde. 3,4-Dihydroxyphenylethyleneglycol + NAD+ <=> 3,4-Dihydroxymandelaldehyde + NADH + H+ (R04880, EC 1.1.1.1). Catalysed by S-(hydroxymethyl)glutathione dehydrogenase / alcohol dehydrogenase: adhC (CJA_3340).

Compounds on the reference map, across all species
Pyruvate; Succinate; L-Tyrosine; Fumarate; Phenol; Acetoacetate; Succinate semialdehyde; 3,4-Dihydroxy-L-phenylalanine; Tyramine; Hydroquinone; Homogentisate; L-Noradrenaline; 2,5-Dihydroxybenzoate; 4-Hydroxyphenylacetate; L-Adrenaline; 4-Coumarate; Dopaquinone; 4-Maleylacetoacetate; 3,5-Diiodo-L-tyrosine; 4-Fumarylacetoacetate; 3,4-Dihydroxyphenylacetate; 3-(4-Hydroxyphenyl)pyruvate; Maleic acid; L-Dopachrome; Thyroxine; Rosmarinate; Maleylpyruvate; N-Methyltyramine; Triiodothyronine; 3-Fumarylpyruvate; 3-Iodo-L-tyrosine; 2-Oxohept-3-enedioate; 4-Chlorophenylacetate; Dopamine; 4-Hydroxyphenylacetaldehyde; (R)-3-(4-Hydroxyphenyl)lactate; 3,4-Dihydroxyphenylacetaldehyde; 3-(3,4-Dihydroxyphenyl)pyruvate; 5-Carboxy-2-oxohept-3-enedioate; 5,6-Dihydroxyindole-2-carboxylate; 5-Carboxymethyl-2-hydroxymuconate; 3-Amino-3-(4-hydroxyphenyl)propanoate; 2-Hydroxy-5-carboxymethylmuconate semialdehyde; 4-(L-Alanin-3-yl)-2-hydroxy-cis,cis-muconate 6-semialdehyde; 5-(L-Alanin-3-yl)-2-hydroxy-cis,cis-muconate 6-semialdehyde; 4-Hydroxyphenylacetyl-CoA; 2-Hydroxy-3-(4-hydroxyphenyl)propenoate; 3,4-Dihydroxyphenylethyleneglycol; 3,4-Dihydroxymandelaldehyde; 5,6-Dihydroxyindole; Indole-5,6-quinone; 3,4-Dihydroxymandelate; 3-Methoxy-4-hydroxyphenylacetaldehyde; Homovanillate; 3-Methoxy-4-hydroxyphenylglycolaldehyde; 3-Methoxy-4-hydroxymandelate; Gentisate aldehyde; 3-Methoxytyramine; L-Metanephrine; L-Normetanephrine; 3-Hydroxyphenylacetate; 3-Methoxy-4-hydroxyphenylethyleneglycol; 4-Hydroxyphenylacetylglutamic acid; p-Hydroxyphenylacetylglycine; 2-Hydroxyhepta-2,4-dienedioate; 2-Carboxy-2,3-dihydro-5,6-dihydroxyindole; 4-Hydroxyphenylethanol; Salidroside; Stizolobate; Stizolobinate; Hordenine; 2,4-Dihydroxyhept-2-enedioate; 3,4-Dihydroxyphenylpropanoate; Cysteinyldopa; Phaeomelanin; Eumelanin; 5,6-Indolequinone-2-carboxylic acid; (R)-3-(3,4-Dihydroxyphenyl)lactate; Atromentin

Related pathways
Citrate cycle (TCA cycle); Phenylalanine metabolism; Phenylalanine, tyrosine and tryptophan biosynthesis; Pyruvate metabolism; Butanoate metabolism
